L-valine biosynthesis in Micromonospora chaiyaphumensis

Class: Amino-acid biosynthesis. Proteins placed by automatic annotation (unreviewed entries).

Sub-pathway: L-valine from pyruvate
Step 1 of 4: acetolactate synthase (EC 2.2.1.6). Genes: GA0070214_110232 (A0A1C4YYX5), GA0070214_110231 (A0A1C4YZ33)
  2 pyruvate + H(+) = (2S)-2-acetolactate + CO2 [RHEA:25249]
Step 2 of 4: ketol-acid reductoisomerase (NADP(+)) (EC 1.1.1.86); ketol-acid reductoisomerase [NAD(P)(+)] (EC 1.1.1.383). Genes: ilvC (GA0070214_110230, A0A1C4YYX8)
  (2R)-2,3-dihydroxy-3-methylbutanoate + NADP(+) = (2S)-2-acetolactate + NADPH + H(+) [RHEA:22068]
  (2R,3R)-2,3-dihydroxy-3-methylpentanoate + NADP(+) = (S)-2-ethyl-2-hydroxy-3-oxobutanoate + NADPH + H(+) [RHEA:13493]
Step 3 of 4: dihydroxy-acid dehydratase (EC 4.2.1.9). Genes: ilvD (GA0070214_110234, A0A1C4YZ84)
  (2R)-2,3-dihydroxy-3-methylbutanoate = 3-methyl-2-oxobutanoate + H2O [RHEA:24809]
  (2R,3R)-2,3-dihydroxy-3-methylpentanoate = (S)-3-methyl-2-oxopentanoate + H2O [RHEA:27694]
Step 4 of 4: branched-chain-amino-acid transaminase (EC 2.6.1.42). Genes: GA0070214_110224 (A0A1C4YYX2)
  L-leucine + 2-oxoglutarate = 4-methyl-2-oxopentanoate + L-glutamate [RHEA:18321]
  L-isoleucine + 2-oxoglutarate = (S)-3-methyl-2-oxopentanoate + L-glutamate [RHEA:24801]
  L-valine + 2-oxoglutarate = 3-methyl-2-oxobutanoate + L-glutamate [RHEA:24813]
